MapMan bin: Solute transport > carrier-mediated transport > APC superfamily > SulP family > molybdate transporter (MOT)
Species: Cucumis sativus
Database: MapMan bin assignment (MapMan store resource 536)
Identifier: 24.2.3.1.2
Parent bin: Solute transport > carrier-mediated transport > APC superfamily > SulP family

Genes assigned to this bin (2):
- csav3_7g032820
- csav3_2g031590
